Propanoate metabolism in Trabulsiella guamensis ATCC 49490
Subsystem of AGORA2 Trabulsiella guamensis ATCC 49490, a genome-scale metabolic model of Trabulsiella guamensis ATCC 49490, version 2.01. It holds 12 reactions and 16 genes.

1. 2-Hydroxybutyrate:NAD+ Oxidoreductase (2HBO), EC 1.1.1.27
   2-Hydroxybutyrate + Nicotinamide adenine dinucleotide ⇌ 2-Oxobutanoate + proton + Nicotinamide adenine dinucleotide - reduced  (cytosol)
   Genes: g.244739.CDS.3163

2. 2-Oxobutanoate formate lyase (OBTFL), EC 2.3.1.54
   2-Oxobutanoate + Coenzyme A → Formate + Propanoyl-CoA  (cytosol)
   Genes: (g.244739.CDS.1491 or g.244739.CDS.3845 or g.244739.CDS.984 or g.244739.CDS.2768) or g.244739.CDS.1491

3. 2-Methylcitrate Synthase (MCITS), EC 2.3.3.5
   Water + Oxaloacetate + Propanoyl-CoA → 2-methylcitrate(3-) + Coenzyme A + proton  (cytosol)
   Genes: g.244739.CDS.2453

4. Phosphate acetyltransferase (PTA2), EC 2.3.1.8
   hydrogenphosphate + Propanoyl-CoA → Coenzyme A + Propanoyl phosphate  (cytosol)
   Genes: g.244739.CDS.2009

5. Propionate kinase (PPAKr), EC 2.7.2.1
   ADP + Propanoyl phosphate ⇌ ATP + Propionate  (cytosol)
   Genes: (g.244739.CDS.2718 or g.244739.CDS.1872) or g.244739.CDS.1872 or g.244739.CDS.1872

6. Acetate Coenzyme A Ligase (ADP-Forming) (ACCOAL), EC 6.2.1.13
   ATP + Coenzyme A + Propionate → ADP + hydrogenphosphate + Propanoyl-CoA  (cytosol)
   Genes: g.244739.CDS.2333 and unknown gene

7. S 2 Methyl 3 oxopropanoyl CoA pyruvate carboxyltransferase (PYRCT)
   (S)-methylmalonyl-CoA(5-) + Pyruvate ⇌ Oxaloacetate + Propanoyl-CoA  (cytosol)
   Genes: g.244739.CDS.985

8. Malonyl CoA pyruvate carboxytransferase (MALCOAPYRCT)
   Malonyl-CoA + Pyruvate ⇌ Acetyl-CoA + Oxaloacetate  (cytosol)
   Genes: g.244739.CDS.985

9. 3-Hydroxypropionate Dehydrogenase (3HPPD), EC 1.1.1.59
   3-hydroxypropionate + Nicotinamide adenine dinucleotide ⇌ proton + 3-oxopropanoate + Nicotinamide adenine dinucleotide - reduced  (cytosol)
   Genes: g.244739.CDS.607

10. 3-Oxopropanoate:NADP+ oxidoreductase (decarboxylating, CoA-acetylating) (MMSAD5)
   Coenzyme A + 3-oxopropanoate + Nicotinamide adenine dinucleotide phosphate ⇌ proton + Malonyl-CoA + Nicotinamide adenine dinucleotide phosphate - reduced  (cytosol)
   Genes: g.244739.CDS.2860 or g.244739.CDS.3807

11. Acetoacetyl Coenzyme A:Acetate Coa-Transferase (AACOAT), EC 6.2.1.16
   Acetoacetate + ATP + Coenzyme A → Acetoacetyl-CoA + AMP + Diphosphate  (cytosol)
   Genes: g.244739.CDS.94 and unknown gene

12. 2-Methylisocitrate Dehydratase (MICITDr), EC 4.2.1.99
   (Z)-but-2-ene-1,2,3-tricarboxylate + Water ⇌ (2S,3R)-3-hydroxybutane-1,2,3-tricarboxylate  (cytosol)
   Genes: g.244739.CDS.715